Organism: Carnobacterium maltaromaticum LMA28, genome GCF_000317975.2 (Bacilli); 9 of 16 orthologous groups of one pathway present.

- RpoA, DNA-directed RNA polymerase, alpha subunit/40 kD subunit (COG0202): BN424_RS16070 (WP_010052092.1, 314 aa)
- RpoB, DNA-directed RNA polymerase, beta subunit/140 kD subunit (COG0085): BN424_RS16250 (WP_119906970.1, 1193 aa)
- RpoC, DNA-directed RNA polymerase, beta' subunit/160 kD subunit (COG0086): BN424_RS16245 (WP_010052035.1, 1215 aa)
- RpoD, DNA-directed RNA polymerase, sigma subunit (sigma70/sigma32) (COG0568): BN424_RS08210 (WP_010053730.1, 375 aa), BN424_RS09435 (WP_010053614.1, 370 aa)
- RpoE, DNA-directed RNA polymerase specialized sigma subunit, sigma24 family (COG1595): BN424_RS08760 (WP_016356464.1, 193 aa), BN424_RS10105 (WP_015076741.1, 203 aa), BN424_RS10655 (WP_135027423.1, 177 aa), BN424_RS10780 (WP_015076859.1, 159 aa), BN424_RS16405 (WP_015077800.1, 193 aa)
- RpoE, DNA-directed RNA polymerase, delta subunit (COG3343): BN424_RS13415 (WP_010051396.1, 204 aa)
- RpoEps, DNA-dependent RNA polymerase auxiliary subunit epsilon (COG5503): BN424_RS06260 (WP_010050604.1, 70 aa)
- RpoN, DNA-directed RNA polymerase specialized sigma subunit, sigma54 homolog (COG1508): BN424_RS12650 (WP_015077178.1, 451 aa)
- RpoZ, DNA-directed RNA polymerase, subunit K/omega (COG1758): BN424_RS06755 (WP_010049574.1, 71 aa)
Not found in this genome: RpoF (COG1460), FliA (COG1191), RPB5 (COG2012), RPB7 (COG1095), RPB9 (COG1594), RPB11 (COG1761), RPC10 (COG1996)

Pathway or system: RNA polymerase.
